RNA processing > messenger ribonucleoparticle (mRNP) export > TREX/THO mRNP trafficking complex > mRNA export adaptor activities > UAP56-associated factor (UIEF)
Calamus simplicifolius, MapMan bin assignment (PLAZA 5.0)

Identifier: 16.10.1.2.2
Parent bin: RNA processing > messenger ribonucleoparticle (mRNP) export > TREX/THO mRNP trafficking complex > mRNA export adaptor activities

Genes assigned to this bin (2):
- CALSI_Maker00018681
- CALSI_Maker00027465
